L-arabinan degradation in Rhizobacter gummiphilus

Class: Glycan metabolism. Proteins placed by automatic annotation (unreviewed entries).

Other members. Genes: A4W93_26705 (A0A1W6LG64)
